N-acetylneuraminate metabolism in Crystallibacter crystallopoietes

Class: Amino-sugar metabolism. Proteins placed by automatic annotation (unreviewed entries).

Member: N-acylneuraminate cytidylyltransferase (EC 2.7.7.43). Genes: SAMN04489742_2212 (A0A1H1D1A8)
  an N-acylneuraminate + CTP = a CMP-N-acyl-beta-neuraminate + diphosphate [RHEA:11344]
